Organism: Zea mays
Source: CornCyc table of 20230103 (computationally predicted pathway/genome database)

Reactions in order:
1. a tRNAglu + L-glutamate + ATP => an L-glutamyl-[tRNAGlu] + diphosphate + AMP (EC 6.1.1.17)
   no enzyme is linked to this step in the database
2. an L-glutamyl-[tRNAGlu] + NADPH + H+ => (S)-4-amino-5-oxopentanoate + NADP+ + a tRNAglu (EC 1.2.1.70)
   enzyme: glutamyl-tRNA reductase, encoded by Zm00001eb044210, Zm00001eb220800, Zm00001eb431800
3. (S)-4-amino-5-oxopentanoate => 5-aminolevulinate (EC 5.4.3.8)
   enzyme: glutamate-1-semialdehyde aminotransferase, encoded by Zm00001eb291360
4. 2 5-aminolevulinate => H+ + 2 H2O + porphobilinogen (EC 4.2.1.24)
   enzyme: porphobilinogen synthase, encoded by Zm00001eb227310
5. 4 porphobilinogen + H2O => preuroporphyrinogen + 4 ammonium (EC 2.5.1.61)
   enzyme: hydroxymethylbilane synthase, encoded by Zm00001eb207370, Zm00001eb233020
6. preuroporphyrinogen => uroporphyrinogen-III + H2O (EC 4.2.1.75)
   enzyme: uroporphyrinogen-III synthase, encoded by Zm00001eb006450
7. uroporphyrinogen-III + 4 H+ => coproporphyrinogen III + 4 CO2 (EC 4.1.1.37)
   enzyme: uroporphyrinogen decarboxylase, encoded by Zm00001d029074, Zm00001eb160660, Zm00001eb358460, Zm00001eb358470, Zm00001eb358500, Zm00001eb358510, Zm00001eb360150
8. coproporphyrinogen III + dioxygen + 2 H+ => protoporphyrinogen IX + 2 CO2 + 2 H2O (EC 1.3.3.3)
   enzyme: coproporphyrinogen III oxidase, encoded by Zm00001d002358, Zm00001d026277
9. protoporphyrinogen IX + 3 dioxygen => protoporphyrin IX + 3 hydrogen peroxide (EC 1.3.3.4)
   enzyme: protoporphyrinogen oxidase, encoded by Zm00001eb078900, Zm00001eb129560, Zm00001eb332380
10. protoporphyrin IX + Fe2+ => protoheme + 2 H+ (EC 4.98.1.1; location: periplasm (sensu Gram-negative Bacteria), cytosol)
   enzyme: ferrochelatase, encoded by Zm00001eb097670, Zm00001eb224970, Zm00001eb229540, Zm00001eb244110

Genes (24): Zm00001eb044210, Zm00001eb220800, Zm00001eb431800, Zm00001eb291360, Zm00001eb227310, Zm00001eb207370, Zm00001eb233020, Zm00001eb006450, Zm00001d029074, Zm00001eb160660, Zm00001eb358460, Zm00001eb358470, Zm00001eb358500, Zm00001eb358510, Zm00001eb360150, Zm00001d002358, Zm00001d026277, Zm00001eb078900, Zm00001eb129560, Zm00001eb332380, Zm00001eb097670, Zm00001eb224970, Zm00001eb229540, Zm00001eb244110

The pathway described above is: superpathway of heme b biosynthesis from glutamate

Identifier: PWY-5918
Pathway class: Heme b Biosynthesis
Sub-pathways: heme b biosynthesis I (aerobic); tetrapyrrole biosynthesis I (from glutamate)
Linked pathways: L-glutamate -> L-glutamate Biosynthesis
Evidence in the reference record: computational

Summary (from the reference record of this pathway):
Heme (protoheme, heme b) is an iron-containing prosthetic group found in many essential proteins including cytochromes and heme-containing globins. In addition to its role in oxidative metabolism, heme also functions as a regulatory molecule in transcription, translation, protein targeting, protein stability, and cellular differentiation. Heme is a porphyrin member of the cyclic tetrapyrroles. Even though it is biosynthesized as protoheme, different derivatives of protoheme can be formed that differ in modifications to the porphyrin ring, including how it is bound to the protein, such as heme o, heme a, heme c, and heme d. The protoheme biosynthetic pathway shown here is found in some bacteria (including Escherichia coli), archaea, and plants. In these organisms the tetrapyrrole biosynthesis pathway starts with glutamate (see above and tetrapyrrole biosynthesis I (from glutamate)). In many other organisms, including animals, fungi, apicomplexan protozoa (such as the malaria parasite Plasmodium falciparum [PMID 15144063]), and members of the α-proteobacteria, the tetrapyrrole biosynthesis pathway starts with glycine and succinyl-CoA. Both the glycine and glutamate pathways are present in the chloroplast-containing Euglena gracilis (reviewed in [PMID 13680202, 15576047, 12051904, 16093570]).
